# Wnt signaling pathway - Montipora foliosa
KEGG pathway mfoo04310
Organism: Montipora foliosa (Eukaryotes > Animals > other Eumetazoa > Cnidarians)
Genes are placed on KEGG's reference pathway by orthology. The organism may not use every step.
Only part of this genome's gene assignments is listed here.
Class: Environmental Information Processing > Signal transduction

[Interactions and regulation (reference wiring, genes placed by orthology)]
* 138000409 [PORCN] activates 138000995 [WNT2] group (138000995 [WNT2], 137994846 [WNT4], 138000770 [WNT5], 137984344 [WNT6], 137984343 [WNT10], 138000003 [WNT16], 137985163 [WNT1]).
* 138000995 [WNT2] group activates 137997000 [FZD4] group (137997000 [FZD4], 137984255 [FZD5_8], 137984727 [FZD1_7], 137997002 [FZD9_10]) and 137969353 [LRP5_6].
* 137969353 [LRP5_6] binds 137997000 [FZD4] group.
* 137997000 [FZD4] group acts indirectly on 137996189 [DVL].
* 137996189 [DVL] inhibits 137982067 [GSK3B].
* 137996189 [DVL] binds 137973333 [CSNK2A]/137993195 [CSNK2B].
* 137982067 [GSK3B] inhibits 137996705 [CTNNB1] by phosphorylation.
* 137996705 [CTNNB1] activates 138003872 [TCF7].
* 138003872 [TCF7] induces expression of 137970151 [MYC]/137975550 [MYC]/137988491 [MYC], 137979242 [FOSL1] and 138007178 [CCND2].
* 138006626 [SFRP1] group (138006626 [SFRP1], 137976212 [FRZB], 138003940 [FRZB], 138003948 [FRZB]) inhibits 138000995 [WNT2] group and 137997000 [FZD4] group.
* 137974599 [ZNRF3] inhibits 137997000 [FZD4] group.
* 137970474 [AXIN2] binds 137996189 [DVL], 137982067 [GSK3B] and 137996705 [CTNNB1].
* 137974471 [PKA] inhibits 137982067 [GSK3B].
* 137974471 [PKA] phosphorylates 137996705 [CTNNB1].
* 137996472 [MAP3K7] phosphorylates 137976552 [NLK].
* 137976552 [NLK] inhibits 138003872 [TCF7] by phosphorylation.
* 138007489 [SIRT1] inhibits 137996705 [CTNNB1].
* 137999662 [RUVBL1] binds 138003872 [TCF7] and 137996705 [CTNNB1].
* 138007779 [SMAD4] activates 138003872 [TCF7].
* 137999524 [EP300] binds 138003872 [TCF7].
* 137998447 [APCDD1] inhibits 138000995 [WNT2] group and 137969353 [LRP5_6].
* 137980411 [SIAH1] binds 138007676 [CACYBP] and 137996705 [CTNNB1].
* 138007676 [CACYBP] binds 138003877 [SKP1].
* 138003877 [SKP1] binds 137983112 [TBL1].
* 137983112 [TBL1] ubiquitinates 137996705 [CTNNB1].
* 138006810 [FBXW1_11] ubiquitinates 137996705 [CTNNB1].
* 138006810 [FBXW1_11] binds 138003877 [SKP1].
* 138003877 [SKP1] binds 138012458 [CUL1].
* 138012458 [CUL1] binds 137998916 [RBX1].
* 137975030 [SOX17] inhibits 138003872 [TCF7].
* 137992038 [GRO] inhibits 138003872 [TCF7].
* 138005513 [CTNND2] inhibits 138003872 [TCF7].
* 137980199 [DAAM] binds 137996189 [DVL].
* 137996189 [DVL] acts indirectly on 137972146 [RAC1].
* 137996189 [DVL] binds 137982145 [VANGL] and 137999852 [PRICKLE].
* 137999852 [PRICKLE] binds 137982145 [VANGL].
* 137997000 [FZD4] group binds 137982594 [GPC4], 137973892 [ROR1]/137973894 [ROR2] and 137982153 [RYK].
* 137985238 [INVS] binds 137996189 [DVL].
* 138000770 [WNT5] activates 137997000 [FZD4] group.
* 137997000 [FZD4] group acts indirectly on 137984943 [PLCB].
* 137984943 [PLCB] is linked to 137975877 [CAMK2]/137992560 [CAMK2]/138007883 [CAMK2], 138003738 [PPP3C]/137978710 [PPP3R]/137996926 [PPP3R] and 137971246 [PRKCA] via Calcium cation.

[Genes]
* 138000409: O-palmitoleoyl transferase [K00181; EC 2.3.1.250]
* 138000995: protein Wnt-2-like [K00182]
* 137994846: protein Wnt-4-like [K00408]
* 138000770: wingless-type MMTV integration site family, member 5 [K00444]
* 137984344: wingless-type MMTV integration site family, member 6 [K00445]
* 137984343: wingless-type MMTV integration site family, member 10 [K01357]
* 138000003: wingless-type MMTV integration site family, member 16 [K01558]
* 137996705: catenin beta 1 [K02105]
* 138006626: secreted frizzled-related protein 1 [K02166]
* 137996189: segment polarity protein dishevelled [K02353]
* 137997000: frizzled 4 [K02354]
* 137984255: frizzled 5/8 [K02375]
* 137984727: frizzled 1/7 [K02432]
* 138003872: transcription factor 7 [K02620]
* 137971246: classical protein kinase C alpha type [K02677; EC 2.7.11.13]
* 137997002: frizzled 9/10 [K02842]
* 137969353: low-density lipoprotein receptor-related protein 6-like isoform X1 [K03068]
* 137982067: glycogen synthase kinase 3 beta [K03083; EC 2.7.11.26]
* 138003877: S-phase kinase-associated protein 1 [K03094]
* 137973333: casein kinase II subunit alpha [K03097; EC 2.7.11.1]
* 137993195: casein kinase II subunit beta [K03115]
* 137985163: wingless-type MMTV integration site family, member 1 [K03209]
* 138012458: cullin 1 [K03347]
* 138006810: F-box and WD-40 domain protein 1/11 [K03362]
* 137998916: E3 ubiquitin-protein ligase RBX1 [K03868; EC 2.3.2.32]
* 137974471: protein kinase A [K04345; EC 2.7.11.11]
* 138003738: serine/threonine-protein phosphatase 2B catalytic subunit [K04348; EC 3.1.3.16]
* 137970151: transcriptional regulator Myc-like [K04377]
* 137975550: transcriptional regulator Myc-1-like [K04377]
* 137988491: transcriptional regulator Myc-1-like [K04377]
* 137970474: axin 2 [K04385]
* 137972146: Ras-related C3 botulinum toxin substrate 1 [K04392]
* 137996472: mitogen-activated protein kinase kinase kinase 7 [K04427; EC 2.7.11.25]
* 137976552: nemo like kinase [K04468; EC 2.7.11.24]
* 137975030: transcription factor SOX17 (SOX group F) [K04495]
* 137992038: groucho [K04497]
* 137999524: E1A/CREB-binding protein [K04498; EC 2.3.1.48]
* 137999662: RuvB-like protein 1 [K04499; EC 5.6.2.4]
* 138007779: mothers against decapentaplegic homolog 4 [K04501]
* 137979242: fos-like antigen 1 [K04502]
* 137980411: E3 ubiquitin-protein ligase SIAH1 [K04506; EC 2.3.2.27]
* 138007676: calcyclin binding protein [K04507]
* 137983112: transducin (beta)-like 1 [K04508]
* 137982145: vang-like [K04510]
* 137999852: prickle [K04511]
* 137980199: dishevelled associated activator of morphogenesis [K04512]
* 137975877: calcium/calmodulin-dependent protein kinase type II alpha chain-like [K04515; EC 2.7.11.17]
* 137992560: calcium/calmodulin-dependent protein kinase type II subunit delta-like [K04515; EC 2.7.11.17]
* 138007883: calcium/calmodulin-dependent protein kinase type II delta chain-like isoform X1 [K04515; EC 2.7.11.17]
* 138011293: cadherin EGF LAG seven-pass G-type receptor 2 [K04601]
* 137973892: receptor tyrosine kinase-like orphan receptor 1 [K05122; EC 2.7.10.1]
* 137973894: receptor tyrosine kinase-like orphan receptor 2 [K05123; EC 2.7.10.1]
* 137982153: RYK receptor-like tyrosine kinase [K05128; EC 2.7.10.1]
* 137984943: 1-phosphatidylinositol 4,5-bisphosphate phosphodiesterase beta-4-like isoform X1 [K05858; EC 3.1.4.11]
* 137978710: calcineurin subunit B type 1 isoform X1 [K06268]
* 137996926: calcineurin subunit B-like [K06268]
* 137982594: glypican 4 [K08110]
* 137969586: leucine-rich repeat-containing G protein-coupled receptor 6 [K08399]
* 138007178: G1/S-specific cyclin-D2 [K10151]
* 138007489: NAD-dependent protein deacetylase sirtuin 1 [K11411; EC 2.3.1.286]
* 137974599: E3 ubiquitin-protein ligase ZNRF3 [K16273; EC 2.3.2.27]
* 137974668: Rho-associated protein kinase 2 [K17388; EC 2.7.11.39]
* 137985238: inversin [K19626]
* 137969453: protein chibby 1 [K23402]
* 138005513: catenin delta-2 [K23491]
* 137976212: secreted frizzled-related protein 3-like isoform X1 [K25481]
* 138003940: secreted frizzled-related protein 3-like [K25481]
* 138003948: secreted frizzled-related protein 3-like [K25481]
* 137998447: protein APCDD1 [K25812]
* 138008391: colorectal mutant cancer protein [K26734]
